Polypeptide chain elongation in Rhodovulum marinum

Class: Protein biosynthesis. Proteins placed by automatic annotation (unreviewed entries).

Other members. Genes: efp (EV662_101155, A0A4R2Q6E3)
